ABC transporters - Rhodophyticola sp. CCM32
KEGG pathway boo02010
Organism: Rhodophyticola sp. CCM32 (Prokaryotes > Bacteria > Alphaproteobacteria > Rhodophyticola)
Genes are placed on KEGG's reference pathway by orthology. The organism may not use every step.
Class: Environmental Information Processing > Membrane transport

The ATP-binding cassette (ABC) transporters form one of the largest known protein families, and are widespread in bacteria, archaea, and eukaryotes. They couple ATP hydrolysis to active transport of a wide variety of substrates such as ions, sugars, lipids, sterols, peptides, proteins, and drugs. The structure of a prokaryotic ABC transporter usually consists of three components; typically two integral membrane proteins each having six transmembrane segments, two peripheral proteins that bind and hydrolyze ATP, and a periplasmic (or lipoprotein) substrate-binding protein. Many of the genes for the three components form operons as in fact observed in many bacterial and archaeal genomes. On the other hand, in a typical eukaryotic ABC transporter, the membrane spanning protein and the ATP-binding protein are fused, forming a multi-domain protein with the membrane-spanning domain (MSD) and the nucleotide-binding domain (NBD).

## Interactions and regulation (reference wiring, genes placed by orthology)
* Key: -> activation, -| inhibition, => induced expression, =| repressed expression, --- binding, -+- dissociation, ..> indirect effect, -/- lost interaction, ... state change.
* Orthophosphate is linked to the complex of E2K80_07465 [pstB] + pstC + E2K80_07480 [pstS]/E2K80_16310 [pstS] (relation type not given)
* Tungstate is linked to the complex of E2K80_08520 [tupC] + E2K80_08515 [tupB] + E2K80_08525 [tupA] (relation type not given)
* Nitrate/Nitrite/Cyanate is linked to the complex of E2K80_10905 [nrtB] + E2K80_10910 [nrtA] (relation type not given)
* Capsular polysaccharide is linked to the complex of E2K80_17085 [kpsM] + E2K80_17100 [kpsT]/E2K80_18460 [kpsT] + E2K80_17105 [kpsE]/E2K80_18455 [kpsE] (relation type not given)
* Taurine is linked to the complex of E2K80_03425 [tauB]/E2K80_12235 [tauB] + E2K80_03430 [tauC]/E2K80_12240 [tauC] + E2K80_03420 [tauA]/E2K80_12230 [tauA] (relation type not given)
* Alkanesulfonate is linked to the complex of E2K80_03565 [ssuB] + E2K80_03575 [ssuC] + E2K80_03560 [ssuA] (relation type not given)
* Spermidine/Putrescine is linked to the complex of E2K80_08050 [potA] + E2K80_08060 [potB] + E2K80_07985 [potD] (relation type not given)
* Thiamine is linked to the complex of E2K80_16340 [thiQ] + E2K80_16345 [thiP] + E2K80_16350 [thiB] (relation type not given)
* Fe3+ is linked to the complex of E2K80_15045 [afuB] + E2K80_15040 [afuA] (relation type not given)
* Molybdate is linked to the complex of modC + modB + modA (relation type not given)
* L-Amino acid is linked to the complex of E2K80_08570 [aapP]/E2K80_17890 [aapP] + E2K80_08620 [aapM]/E2K80_17885 [aapM] + E2K80_08630 [aapQ]/E2K80_17880 [aapQ] + E2K80_08635 [aapJ]/E2K80_17875 [aapJ] (relation type not given)
* Lipoprotein is linked to the complex of E2K80_05150 [lolD] + E2K80_05145 [lolC_E_F] (relation type not given)
* Lipopolysaccharide is linked to the complex of lptB + lptG + lptF (relation type not given)
* Heme is linked to the complex of ccmB + E2K80_04235 [ccmC] (relation type not given)
* Maltose/Maltodextrin is linked to ugpC group (ugpC, E2K80_01290 [malK], E2K80_01595 [malK], E2K80_11210 [msmX], E2K80_12030 [msmX]) (relation type not given)
* Betaine/Choline/L-Proline is linked to the complex of choW + choX (relation type not given)
* Galactose oligosaccharide/Cyclomaltodextrin/Maltodextrin is linked to ugpC group (relation type not given)
* L-Valine/L-Leucine/L-Isoleucine is linked to the complex of E2K80_03440 [livF] group (E2K80_03440 [livF], E2K80_05760 [livF], E2K80_11420 [livF], E2K80_11560 [livF], E2K80_18175 [livF]) + E2K80_03450 [livG] group (E2K80_03450 [livG], E2K80_04415 [livG], E2K80_05765 [livG], E2K80_11555 [livG], E2K80_18150 [livG]) + E2K80_04410 [livM] group (E2K80_04410 [livM], E2K80_05745 [livM], E2K80_11430 [livM], E2K80_11435 [livM], E2K80_11550 [livM], E2K80_18165 [livM]) + E2K80_03435 [livH] group (E2K80_03435 [livH], E2K80_04405 [livH], E2K80_05750 [livH], E2K80_11440 [livH], E2K80_11545 [livH], E2K80_18155 [livH]) + E2K80_03445 [livK] group (E2K80_03445 [livK], E2K80_04400 [livK], E2K80_05770 [livK], E2K80_11540 [livK], E2K80_18170 [livK]) (relation type not given)
* Melibiose/Raffinose/Isomaltotriose is linked to the complex of ugpC/E2K80_11210 [msmX]/E2K80_12030 [msmX] + E2K80_11460 [msmG]/E2K80_12020 [msmG] + E2K80_11225 [msmF]/E2K80_12015 [msmF] + E2K80_11230 [msmE]/E2K80_12010 [msmE] (relation type not given)
* Lactose/L-Arabinose is linked to E2K80_08725 [lacK] (relation type not given)
* Mannitol/D-Sorbitol is linked to the complex of ugpC group + E2K80_01285 [smoG] + E2K80_01280 [smoF] + E2K80_01275 [smoE] (relation type not given)
* Sucrose/Maltose/alpha,alpha-Trehalose is linked to the complex of E2K80_07725 [aglE] + ugpC/E2K80_11210 [msmX]/E2K80_12030 [msmX] + E2K80_07715 [aglG] + E2K80_07720 [aglF] (relation type not given)
* Digalacturonate is linked to the complex of E2K80_07790 [aguG] + E2K80_07785 [aguF] + E2K80_07780 [aguE] (relation type not given)
* Oligopeptide is linked to the complex of E2K80_01070 [oppF] + E2K80_01065 [oppD] + E2K80_01060 [oppC] + oppB + E2K80_01050 [oppA] (relation type not given)
* alpha,alpha-Trehalose/Maltose is linked to ugpC/E2K80_01290 [malK]/E2K80_01595 [malK] (relation type not given)
* Cellobiose is linked to ugpC/E2K80_11210 [msmX]/E2K80_12030 [msmX] (relation type not given)
* alpha-1,5-L-Arabinobiose/alpha-1,5-L-Arabinotriose/alpha-1,5-L-Arabinotetraose is linked to ugpC/E2K80_11210 [msmX]/E2K80_12030 [msmX] (relation type not given)
* Chitobiose is linked to ugpC/E2K80_11210 [msmX]/E2K80_12030 [msmX] (relation type not given)
* Phospholipid is linked to the complex of E2K80_02645 [mlaF] + E2K80_02650 [mlaE] + E2K80_16520 [mlaC] + mlaD (relation type not given)
* D-Glucose/D-Mannose is linked to the complex of ugpC/E2K80_11210 [msmX]/E2K80_12030 [msmX] + E2K80_03990 [gtsC] + E2K80_03985 [gtsB] + E2K80_03980 [gtsA] (relation type not given)
* Adenosine/Inosine/Uridine is linked to the complex of E2K80_01790 [bmpA]/E2K80_02360 [bmpA]/E2K80_08760 [bmpA] + E2K80_01770 [nupC]/E2K80_02370 [nupC]/E2K80_08775 [nupC] + E2K80_01785 [nupA]/E2K80_02380 [nupA]/E2K80_08765 [nupA] + E2K80_01780 [nupB]/E2K80_02375 [nupB]/E2K80_08770 [nupB] (relation type not given)
* Zinc cation is linked to the complex of E2K80_00280 [znuC] + E2K80_00275 [znuB] + E2K80_00290 [znuA]/E2K80_06795 [znuA] (relation type not given)
* Fe2+/Manganese is linked to the complex of E2K80_10725 [sitB] + E2K80_10715 [sitD] + E2K80_10720 [sitC] + E2K80_10730 [sitA] (relation type not given)
* AI-2/D-Ribose/D-Xylose is linked to the complex of E2K80_04330 [rbsA] + E2K80_04335 [rbsC]/E2K80_04340 [rbsC] + E2K80_04325 [rbsB]/E2K80_04345 [rbsB] (relation type not given)
* Biotin is linked to E2K80_02940 [bioY] (relation type not given)
* Biotin is linked to E2K80_02940 [bioY] (relation type not given)
* sn-Glycerol 3-phosphate is linked to the complex of ugpC + ugpE + ugpA + ugpB (relation type not given)

## Genes
* E2K80_08525: sulfate transporter [K05772]
* E2K80_08515: ABC transporter permease subunit [K05773]
* E2K80_08520: ATP-binding cassette domain-containing protein [K06857; EC 7.3.2.6]
* E2K80_10910: nitrate ABC transporter substrate-binding protein [K15576]
* E2K80_10905: ABC transporter permease [K15577]
* E2K80_03420: taurine ABC transporter substrate-binding protein [K15551]
* E2K80_12230: taurine ABC transporter substrate-binding protein [K15551]
* E2K80_03430: ABC transporter permease [K15552]
* E2K80_12240: ABC transporter permease subunit [K15552]
* E2K80_03425: ABC transporter ATP-binding protein [K10831; EC 7.6.2.7]
* E2K80_12235: ATP-binding cassette domain-containing protein [K10831; EC 7.6.2.7]
* E2K80_03560: ABC transporter substrate-binding protein [K15553]
* E2K80_03575: ABC transporter permease [K15554]
* E2K80_03565: ABC transporter ATP-binding protein [K15555; EC 7.6.2.14]
* modA (E2K80_18550): molybdate ABC transporter substrate-binding protein [K02020]
* modB (E2K80_18545): molybdate ABC transporter permease subunit [K02018]
* modC (E2K80_18540): molybdenum ABC transporter ATP-binding protein [K02017; EC 7.3.2.5]
* E2K80_15040: extracellular solute-binding protein [K02012]
* E2K80_15045: iron ABC transporter permease [K02011]
* E2K80_16350: thiamine ABC transporter substrate binding subunit [K02064]
* E2K80_16345: thiamine/thiamine pyrophosphate ABC transporter permease ThiP [K02063]
* E2K80_16340: ATP-binding cassette domain-containing protein [K02062; EC 7.6.2.15]
* E2K80_07985: extracellular solute-binding protein [K11069]
* E2K80_08060: ABC transporter permease [K11071]
* E2K80_08050: ABC transporter ATP-binding protein [K11072; EC 7.6.2.11]
* choX (E2K80_00185): choline ABC transporter substrate-binding protein [K02002]
* choW (E2K80_00180): choline ABC transporter permease subunit [K02001]
* E2K80_01290: ABC transporter ATP-binding protein [K10111; EC 7.5.2.-]
* E2K80_01595: ABC transporter ATP-binding protein [K10111; EC 7.5.2.-]
* ugpC (E2K80_03590): sn-glycerol-3-phosphate ABC transporter ATP-binding protein UgpC [K10111; EC 7.5.2.-]
* ugpC (E2K80_07795): sn-glycerol-3-phosphate ABC transporter ATP-binding protein UgpC [K10111; EC 7.5.2.-]
* ugpC (E2K80_13325): sn-glycerol-3-phosphate ABC transporter ATP-binding protein UgpC [K10111; EC 7.5.2.-]
* ugpC (E2K80_03780): sn-glycerol-3-phosphate ABC transporter ATP-binding protein UgpC [K10112; EC 7.5.2.-]
* ugpC (E2K80_03995): sn-glycerol-3-phosphate ABC transporter ATP-binding protein UgpC [K10112; EC 7.5.2.-]
* E2K80_11210: ABC transporter ATP-binding protein [K10112; EC 7.5.2.-]
* E2K80_12030: ABC transporter ATP-binding protein [K10112; EC 7.5.2.-]
* E2K80_11230: carbohydrate ABC transporter substrate-binding protein [K10117]
* E2K80_12010: carbohydrate ABC transporter substrate-binding protein [K10117]
* E2K80_11225: sugar ABC transporter permease [K10118]
* E2K80_12015: sugar ABC transporter permease [K10118]
* E2K80_11460: carbohydrate ABC transporter permease [K10119]
* E2K80_12020: carbohydrate ABC transporter permease [K10119]
* E2K80_08725: ABC transporter ATP-binding protein [K10191]
* E2K80_01275: sugar ABC transporter substrate-binding protein [K10227]
* E2K80_01280: sugar ABC transporter permease [K10228]
* E2K80_01285: carbohydrate ABC transporter permease [K10229]
* E2K80_07725: carbohydrate ABC transporter substrate-binding protein [K10232]
* E2K80_07720: sugar ABC transporter permease [K10233]
* E2K80_07715: carbohydrate ABC transporter permease [K10234]
* ugpC (E2K80_07705): sn-glycerol-3-phosphate ABC transporter ATP-binding protein UgpC [K10235]
* ugpC (E2K80_11470): sn-glycerol-3-phosphate ABC transporter ATP-binding protein UgpC [K10235]
* E2K80_07780: carbohydrate ABC transporter substrate-binding protein [K17241]
* E2K80_07785: sugar ABC transporter permease [K17242]
* E2K80_07790: carbohydrate ABC transporter permease [K17243]
* E2K80_03375: sugar ABC transporter substrate-binding protein [K10546]
* E2K80_03385: sugar ABC transporter permease [K10547]
* E2K80_03380: ATP-binding cassette domain-containing protein [K10548; EC 7.5.2.-]
* E2K80_16520: ABC transporter substrate-binding protein [K07323]
* mlaD (E2K80_09420): outer membrane lipid asymmetry maintenance protein MlaD [K02067]
* E2K80_02650: ABC transporter permease [K02066]
* E2K80_02645: ATP-binding cassette domain-containing protein [K02065]
* E2K80_01790: BMP family ABC transporter substrate-binding protein [K07335]
* E2K80_02360: BMP family ABC transporter substrate-binding protein [K07335]
* E2K80_08760: BMP family ABC transporter substrate-binding protein [K07335]
* E2K80_01780: ABC transporter permease [K23535]
* E2K80_02375: ABC transporter permease [K23535]
* E2K80_08770: ABC transporter permease [K23535]
* E2K80_01770: ABC transporter permease [K23536]
* E2K80_02370: ABC transporter permease [K23536]
* E2K80_08775: ABC transporter permease [K23536]
* E2K80_01785: ABC transporter ATP-binding protein [K23537]
* E2K80_02380: ABC transporter ATP-binding protein [K23537]
* E2K80_08765: ABC transporter ATP-binding protein [K23537]
* E2K80_03980: carbohydrate ABC transporter substrate-binding protein [K17315]
* E2K80_03985: sugar ABC transporter permease [K17316]
* E2K80_03990: carbohydrate ABC transporter permease [K17317]
* E2K80_04325: sugar ABC transporter substrate-binding protein [K10439]
* E2K80_04345: hypothetical protein [K10439]
* E2K80_04335: ABC transporter permease [K10440]
* E2K80_04340: ABC transporter permease [K10440]
* E2K80_04330: sugar ABC transporter ATP-binding protein [K10441; EC 7.5.2.7]
* ugpB (E2K80_03280): sn-glycerol-3-phosphate ABC transporter substrate-binding protein UgpB [K05813]
* ugpA (E2K80_03275): sn-glycerol-3-phosphate ABC transporter permease UgpA [K05814]
* ugpE (E2K80_03270): sn-glycerol-3-phosphate ABC transporter permease UgpE [K05815]
* ugpC (E2K80_03265): sn-glycerol-3-phosphate ABC transporter ATP-binding protein UgpC [K05816; EC 7.6.2.10]
* E2K80_07480: phosphonate ABC transporter substrate-binding protein [K02040]
* E2K80_16310: cell envelope biogenesis protein OmpA [K02040]
* pstC (E2K80_07475): phosphate ABC transporter permease subunit PstC [K02037]
* E2K80_07465: phosphate ABC transporter ATP-binding protein [K02036; EC 7.3.2.1]
* E2K80_08635: amino acid ABC transporter substrate-binding protein [K09969]
* E2K80_17875: amino acid ABC transporter substrate-binding protein [K09969]
* E2K80_08630: hypothetical protein [K09970]
* E2K80_17880: ABC transporter permease subunit [K09970]
* E2K80_08620: amino acid ABC transporter permease [K09971]
* E2K80_17885: ABC transporter permease subunit [K09971]
* E2K80_08570: amino acid ABC transporter ATP-binding protein [K09972; EC 7.4.2.1]
* E2K80_17890: amino acid ABC transporter ATP-binding protein [K09972; EC 7.4.2.1]
* E2K80_03445: amino acid ABC transporter substrate-binding protein [K01999]
* E2K80_04400: hypothetical protein [K01999]
* E2K80_05770: branched-chain amino acid ABC transporter substrate-binding protein [K01999]
* E2K80_11540: ABC transporter substrate-binding protein [K01999]
* E2K80_18170: ABC transporter permease [K01999]
* E2K80_03435: branched-chain amino acid ABC transporter permease [K01997]
* E2K80_04405: branched-chain amino acid ABC transporter permease [K01997]
* E2K80_05750: branched-chain amino acid ABC transporter permease [K01997]
* E2K80_11440: branched-chain amino acid ABC transporter permease [K01997]
* E2K80_11545: branched-chain amino acid ABC transporter permease [K01997]
* E2K80_18155: branched-chain amino acid ABC transporter permease [K01997]
* E2K80_03450: branched-chain amino acid ABC transporter ATP-binding protein/permease [K01995]
* E2K80_04410: branched-chain amino acid ABC transporter permease [K01998]
* E2K80_05745: branched-chain amino acid ABC transporter permease [K01998]
* E2K80_11430: branched-chain amino acid ABC transporter permease [K01998]
* E2K80_11435: hypothetical protein [K01998]
* E2K80_11550: branched-chain amino acid ABC transporter permease [K01998]
* E2K80_18165: branched-chain amino acid ABC transporter permease [K01998]
* E2K80_04415: ABC transporter ATP-binding protein [K01995]
* E2K80_05765: ABC transporter ATP-binding protein [K01995]
* E2K80_11555: ABC transporter ATP-binding protein [K01995]
* E2K80_18150: ABC transporter ATP-binding protein [K01995]
* E2K80_03440: ABC transporter ATP-binding protein [K01996]
* E2K80_05760: ABC transporter ATP-binding protein [K01996]
* E2K80_11420: ABC transporter ATP-binding protein [K01996]
* E2K80_11560: ABC transporter ATP-binding protein [K01996]
* E2K80_18175: ABC transporter ATP-binding protein [K01996]
* E2K80_01050: peptide ABC transporter substrate-binding protein [K15580]
* oppB (E2K80_01055): oligopeptide ABC transporter permease OppB [K15581]
* E2K80_01060: ABC transporter permease subunit [K15582]
* E2K80_01065: ATP-binding cassette domain-containing protein [K15583]
* E2K80_01070: ATP-binding cassette domain-containing protein [K10823]
* E2K80_13690: ABC transporter substrate-binding protein [K13893]
* E2K80_13685: ABC transporter permease subunit [K13894]
* E2K80_13680: ABC transporter permease [K13895]
* E2K80_13675: ABC transporter ATP-binding protein [K13896]
* E2K80_00290: zinc transporter [K09815]
* E2K80_06795: zinc transporter [K09815]
* E2K80_00275: hypothetical protein [K09816]
* E2K80_00280: metal ABC transporter ATP-binding protein [K09817; EC 7.2.2.20]
* E2K80_10730: metal ABC transporter substrate-binding protein [K11604]
* E2K80_10720: metal ABC transporter permease [K11605]
* E2K80_10715: metal ABC transporter permease [K11606]
* E2K80_10725: manganese/iron ABC transporter ATP-binding protein [K11607]
* E2K80_02940: biotin transporter BioY [K03523]
* E2K80_17105: capsule biosynthesis protein [K10107]
* E2K80_18455: capsule biosynthesis protein [K10107]
* E2K80_17085: sugar ABC transporter permease [K09688]
* E2K80_17100: ABC transporter ATP-binding protein [K09689; EC 7.6.2.12]
* E2K80_18460: ATP-binding cassette domain-containing protein [K09689; EC 7.6.2.12]
* E2K80_05145: FtsX-like permease family protein [K09808]
* E2K80_05150: ABC transporter ATP-binding protein [K09810; EC 7.6.2.-]
* E2K80_04235: heme ABC transporter permease [K02195]
* ccmB (E2K80_04240): heme exporter protein CcmB [K02194]
* lptF (E2K80_03865): LPS export ABC transporter permease LptF [K07091]
* lptG (E2K80_03860): LPS export ABC transporter permease LptG [K11720]
* lptB (E2K80_15920): LPS export ABC transporter ATP-binding protein [K06861; EC 7.5.2.5]
* E2K80_13780: cell division protein FtsX [K09811]
* E2K80_16780: ABC transporter ATP-binding protein [K11085; EC 7.5.2.6]
* E2K80_03670: ABC transporter ATP-binding protein [K18889]
* E2K80_03665: ABC transporter ATP-binding protein [K18890]
* E2K80_05500: ABC transporter ATP-binding protein/permease [K24821]
* E2K80_10925: ABC transporter ATP-binding protein [K18893]
* E2K80_16530: type I secretion system permease/ATPase [K12536]
